Flp/Tad pili in Candidatus Mancarchaeum acidiphilum Mia14

Genome GCF_002214165.1 (Other_Archaea); 2 of 12 orthologous groups present.

- CpaF, Flp/Tad pilus assembly ATPase CpaF/TadA (COG4962): Mia14_RS00830 (WP_157891412.1, 558 aa), Mia14_RS01240 (WP_088819746.1, 493 aa), Mia14_RS04575 (WP_088820508.1, 479 aa)
- TadB, Flp/Tad pilus assembly platform protein TadB (COG4965): Mia14_RS00840 (WP_157891413.1, 338 aa), Mia14_RS00845 (WP_088819675.1, 328 aa)
Not found in this genome: CpaA (COG4960), CpaB (COG3745), CpaC (COG4964), CpaE (COG4963), Flp (COG3847), RcpB (COG6008), TadC (COG2064), TadD (COG5010), TadE (COG4961), TadF (COG6007)
